Protein modification > phosphorylation > TKL protein kinase superfamily
Chenopodium quinoa, MapMan bin assignment (MapMan store resource 546)

Identifier: 18.4.1
Parent bin: Protein modification > phosphorylation
Child terms with annotated genes: Protein modification > phosphorylation > TKL protein kinase superfamily > protein kinase (LRR-I) (11); Protein modification > phosphorylation > TKL protein kinase superfamily > LRR-X protein kinase families (28); Protein modification > phosphorylation > TKL protein kinase superfamily > protein kinase (LRR-XI) (44); Protein modification > phosphorylation > TKL protein kinase superfamily > protein kinase (LRR-XII) (35); Protein modification > phosphorylation > TKL protein kinase superfamily > LRR-XIII protein kinase families (8); Protein modification > phosphorylation > TKL protein kinase superfamily > protein kinase (LRR-XIV) (1); Protein modification > phosphorylation > TKL protein kinase superfamily > protein kinase (LRR-XV) (9); Protein modification > phosphorylation > TKL protein kinase superfamily > protein kinase (CrlRLK1) (26); Protein modification > phosphorylation > TKL protein kinase superfamily > protein kinase (DUF26) (61); Protein modification > phosphorylation > TKL protein kinase superfamily > protein kinase (Extensin) (12); Protein modification > phosphorylation > TKL protein kinase superfamily > protein kinase (L-lectin) (52); Protein modification > phosphorylation > TKL protein kinase superfamily > protein kinase (LRR-II) (14); Protein modification > phosphorylation > TKL protein kinase superfamily > protein kinase (LRK10-1-like) (15); Protein modification > phosphorylation > TKL protein kinase superfamily > protein kinase (LysM) (22); Protein modification > phosphorylation > TKL protein kinase superfamily > protein kinase (PERK) (17); Protein modification > phosphorylation > TKL protein kinase superfamily > protein kinase (RKF3) (6); Protein modification > phosphorylation > TKL protein kinase superfamily > G-Lectin protein kinase families (64); Protein modification > phosphorylation > TKL protein kinase superfamily > protein kinase (WAK/WAKL) (71); Protein modification > phosphorylation > TKL protein kinase superfamily > protein kinase (Crinkly-like) (10); Protein modification > phosphorylation > TKL protein kinase superfamily > protein kinase (C-Lectin) (1); Protein modification > phosphorylation > TKL protein kinase superfamily > URK kinase families (6); Protein modification > phosphorylation > TKL protein kinase superfamily > protein kinase (LRR-III) (43); Protein modification > phosphorylation > TKL protein kinase superfamily > protein kinase (MAP3K-RAF) (57); Protein modification > phosphorylation > TKL protein kinase superfamily > MLK protein kinase families (8); Protein modification > phosphorylation > TKL protein kinase superfamily > protein kinase (PERK-related) (7); Protein modification > phosphorylation > TKL protein kinase superfamily > receptor-like protein kinase (RLCK-II) (2); Protein modification > phosphorylation > TKL protein kinase superfamily > receptor-like protein kinase (RLCK-IV) (6); Protein modification > phosphorylation > TKL protein kinase superfamily > receptor-like protein kinase (RLCK-V) (13); Protein modification > phosphorylation > TKL protein kinase superfamily > receptor-like protein kinase (RLCK-VI) (18); Protein modification > phosphorylation > TKL protein kinase superfamily > RLCK-VII receptor-like protein kinase families (62); Protein modification > phosphorylation > TKL protein kinase superfamily > RLCK-VIII receptor-like protein kinase families (11); Protein modification > phosphorylation > TKL protein kinase superfamily > RLCK-IX receptor-like protein kinase families (29); Protein modification > phosphorylation > TKL protein kinase superfamily > protein kinase (LRR-IV) (6); Protein modification > phosphorylation > TKL protein kinase superfamily > receptor-like protein kinase (RLCK-X) (2); Protein modification > phosphorylation > TKL protein kinase superfamily > receptor-like protein kinase (RLCK-XI) (5); Protein modification > phosphorylation > TKL protein kinase superfamily > receptor-like protein kinase (RLCK-XII) (12); Protein modification > phosphorylation > TKL protein kinase superfamily > receptor-like protein kinase (RLCK-XIII) (2); Protein modification > phosphorylation > TKL protein kinase superfamily > receptor-like protein kinase (RLCK-XV) (2); Protein modification > phosphorylation > TKL protein kinase superfamily > receptor-like protein kinase (RLCK-Os) (2); Protein modification > phosphorylation > TKL protein kinase superfamily > protein kinase (LRR-V) (12); Protein modification > phosphorylation > TKL protein kinase superfamily > LRR-VI protein kinase families (18); Protein modification > phosphorylation > TKL protein kinase superfamily > protein kinase (LRR-VII) (14); Protein modification > phosphorylation > TKL protein kinase superfamily > LRR-VIII protein kinase families (21); Protein modification > phosphorylation > TKL protein kinase superfamily > protein kinase (LRR-IX) (12)

Protein modification > phosphorylation > TKL protein kinase superfamily > protein kinase (LRR-I) (11):
aur62001085-ra, aur62001088-ra, aur62005548-ra, aur62008914-ra, aur62009469-ra, aur62023147-ra, aur62024185-ra, aur62029260-ra, aur62034199-ra, aur62040477-ra, aur62042617-ra

Protein modification > phosphorylation > TKL protein kinase superfamily > LRR-X protein kinase families (28):
- aur62006607-ra
- aur62023574-ra
- aur62012211-ra
- aur62001376-ra
- aur62036178-ra
- aur62017810-ra
- aur62008474-ra
- aur62033214-ra
- aur62003647-ra
- aur62000259-ra
- aur62008797-ra
- aur62021297-ra
- aur62026030-ra
- aur62028640-ra
- aur62020939-ra
- aur62040578-ra
- aur62004657-ra
- aur62026538-ra
- aur62018484-ra
- aur62019446-ra
- aur62021617-ra
- aur62025592-ra
- aur62022844-ra
- aur62024439-ra
- aur62025442-ra
- aur62017957-ra
- aur62008062-ra
- aur62039446-ra

Protein modification > phosphorylation > TKL protein kinase superfamily > protein kinase (LRR-XI) (44):
- aur62008890-ra
- aur62034879-ra
- aur62032864-ra
- aur62009261-ra
- aur62006984-ra
- aur62028751-ra
- aur62003140-ra
- aur62011202-ra
- aur62035761-ra
- aur62023560-ra
- aur62000643-ra
- aur62040553-ra
- aur62040755-ra
- aur62035648-ra
- aur62035759-ra
- aur62025438-ra
- aur62031820-ra
- aur62041480-ra
- aur62014871-ra
- aur62008174-ra
- aur62035397-ra
- aur62006998-ra
- aur62004589-ra
- aur62033037-ra
- aur62031078-ra
- aur62006627-ra
- aur62035933-ra
- aur62024381-ra
- aur62008801-ra
- aur62035311-ra
- aur62032662-ra
- aur62011270-ra
- aur62015433-ra
- aur62026625-ra
- aur62041884-ra
- aur62000631-ra
- aur62034952-ra
- aur62013285-ra
- aur62002221-ra
- aur62005872-ra
- aur62033821-ra
- aur62042445-ra
- aur62017156-ra
- aur62000279-ra

Protein modification > phosphorylation > TKL protein kinase superfamily > protein kinase (LRR-XII) (35):
aur62030252-ra, aur62040564-ra, aur62011365-ra, aur62011373-ra, aur62018372-ra, aur62025456-ra, aur62010124-ra, aur62031262-ra, aur62016694-ra, aur62034659-ra, aur62003269-ra, aur62016686-ra, aur62025359-ra, aur62016690-ra, aur62025459-ra, aur62011612-ra, aur62036015-ra, aur62030251-ra, aur62025446-ra, aur62011366-ra, aur62016689-ra, aur62016691-ra, aur62011368-ra, aur62016695-ra, aur62016428-ra,
aur62003277-ra, aur62008782-ra, aur62027590-ra, aur62008779-ra, aur62011611-ra, aur62011371-ra, aur62025447-ra, aur62009345-ra, aur62013120-ra, aur62028360-ra

Protein modification > phosphorylation > TKL protein kinase superfamily > LRR-XIII protein kinase families (8):
aur62009075-ra aur62007437-ra aur62021746-ra aur62039569-ra aur62027301-ra aur62008351-ra aur62020592-ra aur62019682-ra

Protein modification > phosphorylation > TKL protein kinase superfamily > protein kinase (LRR-XIV) (1):
- aur62011321-ra

Protein modification > phosphorylation > TKL protein kinase superfamily > protein kinase (LRR-XV) (9):
aur62007913-ra, aur62040223-ra, aur62037817-ra, aur62003095-ra, aur62017437-ra, aur62009228-ra, aur62009224-ra, aur62009227-ra, aur62040226-ra

Protein modification > phosphorylation > TKL protein kinase superfamily > protein kinase (CrlRLK1) (26):
aur62009499-ra, aur62024390-ra, aur62027852-ra, aur62035984-ra, aur62009503-ra, aur62029790-ra, aur62042675-ra, aur62009497-ra, aur62036794-ra, aur62042672-ra, aur62039892-ra, aur62008467-ra, aur62021130-ra, aur62006435-ra, aur62016775-ra, aur62019012-ra, aur62011283-ra, aur62009500-ra, aur62021626-ra, aur62029327-ra, aur62031414-ra, aur62009502-ra, aur62025985-ra, aur62023223-ra, aur62015615-ra,
aur62019011-ra

Protein modification > phosphorylation > TKL protein kinase superfamily > protein kinase (DUF26) (61):
aur62000962-ra, aur62005424-ra, aur62005681-ra, aur62005683-ra, aur62011634-ra, aur62012562-ra, aur62012563-ra, aur62012564-ra, aur62012565-ra, aur62012590-ra, aur62012591-ra, aur62012592-ra, aur62012593-ra, aur62012597-ra, aur62012598-ra, aur62012601-ra, aur62012602-ra, aur62012603-ra, aur62012607-ra, aur62012610-ra, aur62012611-ra, aur62012614-ra, aur62012618-ra, aur62012620-ra, aur62012626-ra,
aur62012630-ra, aur62012632-ra, aur62012633-ra, aur62012634-ra, aur62013869-ra, aur62014086-ra, aur62014582-ra, aur62014583-ra, aur62014588-ra, aur62014591-ra, aur62014594-ra, aur62014595-ra, aur62014601-ra, aur62014605-ra, aur62014606-ra, aur62014607-ra, aur62014609-ra, aur62014636-ra, aur62014637-ra, aur62014638-ra, aur62022022-ra, aur62022026-ra, aur62022036-ra, aur62027662-ra, aur62028874-ra,
aur62035860-ra, aur62035861-ra, aur62036131-ra, aur62037859-ra, aur62042393-ra, aur62042402-ra, aur62042404-ra, aur62042406-ra, aur62043894-ra, aur62044095-ra, aur62044394-ra

Protein modification > phosphorylation > TKL protein kinase superfamily > protein kinase (Extensin) (12):
- aur62029069-ra
- aur62005085-ra
- aur62024055-ra
- aur62033962-ra
- aur62041729-ra
- aur62038138-ra
- aur62009826-ra
- aur62025411-ra
- aur62008829-ra
- aur62000889-ra
- aur62011792-ra
- aur62024639-ra

Protein modification > phosphorylation > TKL protein kinase superfamily > protein kinase (L-lectin) (52):
aur62001740-ra, aur62001741-ra, aur62001742-ra, aur62001743-ra, aur62001744-ra, aur62003328-ra, aur62005959-ra, aur62008773-ra, aur62012022-ra, aur62012023-ra, aur62012128-ra, aur62012370-ra, aur62013975-ra, aur62014913-ra, aur62015357-ra, aur62015359-ra, aur62015360-ra, aur62017109-ra, aur62020027-ra, aur62020028-ra, aur62020029-ra, aur62020030-ra, aur62020031-ra, aur62020032-ra, aur62020033-ra,
aur62020034-ra, aur62020035-ra, aur62020036-ra, aur62020037-ra, aur62020039-ra, aur62020040-ra, aur62025465-ra, aur62026756-ra, aur62028107-ra, aur62029358-ra, aur62029521-ra, aur62031118-ra, aur62031121-ra, aur62031496-ra, aur62031498-ra, aur62034242-ra, aur62034243-ra, aur62034244-ra, aur62034245-ra, aur62034249-ra, aur62034252-ra, aur62036462-ra, aur62040495-ra, aur62040708-ra, aur62041776-ra,
aur62041777-ra, aur62044640-ra

Protein modification > phosphorylation > TKL protein kinase superfamily > protein kinase (LRR-II) (14):
aur62000503-ra, aur62001993-ra, aur62002979-ra, aur62003809-ra, aur62005417-ra, aur62007785-ra, aur62014078-ra, aur62027703-ra, aur62028389-ra, aur62034381-ra, aur62035433-ra, aur62035434-ra, aur62035721-ra, aur62039770-ra

Protein modification > phosphorylation > TKL protein kinase superfamily > protein kinase (LRK10-1-like) (15):
- aur62002824-ra
- aur62009020-ra
- aur62010140-ra
- aur62010142-ra
- aur62013134-ra
- aur62013135-ra
- aur62013137-ra
- aur62023282-ra
- aur62026285-ra
- aur62026478-ra
- aur62029904-ra
- aur62029905-ra
- aur62033801-ra
- aur62033802-ra
- aur62037287-ra

Protein modification > phosphorylation > TKL protein kinase superfamily > protein kinase (LysM) (22):
- aur62003206-ra
- aur62003207-ra
- aur62003208-ra
- aur62008026-ra
- aur62008027-ra
- aur62008028-ra
- aur62008029-ra
- aur62008808-ra
- aur62008809-ra
- aur62008845-ra
- aur62009116-ra
- aur62022212-ra
- aur62022651-ra
- aur62022771-ra
- aur62025400-ra
- aur62025429-ra
- aur62025430-ra
- aur62025432-ra
- aur62029223-ra
- aur62031926-ra
- aur62033195-ra
- aur62043269-ra

Protein modification > phosphorylation > TKL protein kinase superfamily > protein kinase (PERK) (17):
- aur62021493-ra
- aur62023020-ra
- aur62011634-ra
- aur62007766-ra
- aur62008949-ra
- aur62007984-ra
- aur62011633-ra
- aur62003164-ra
- aur62016465-ra
- aur62002960-ra
- aur62009334-ra
- aur62014552-ra
- aur62011333-ra
- aur62016728-ra
- aur62010984-ra
- aur62021492-ra
- aur62010983-ra

Protein modification > phosphorylation > TKL protein kinase superfamily > protein kinase (RKF3) (6):
- aur62027287-ra
- aur62006561-ra
- aur62041117-ra
- aur62039134-ra
- aur62007447-ra
- aur62000216-ra

Protein modification > phosphorylation > TKL protein kinase superfamily > G-Lectin protein kinase families (64):
- aur62000007-ra
- aur62000235-ra
- aur62002385-ra
- aur62002386-ra
- aur62004671-ra
- aur62004672-ra
- aur62006582-ra
- aur62006585-ra
- aur62008176-ra
- aur62011525-ra
- aur62012397-ra
- aur62012516-ra
- aur62012517-ra
- aur62012518-ra
- aur62012519-ra
- aur62012522-ra
- aur62012525-ra
- aur62012526-ra
- aur62012529-ra
- aur62012530-ra
- aur62012532-ra
- aur62012533-ra
- aur62012535-ra
- aur62014660-ra
- aur62014662-ra
- aur62014663-ra
- aur62014665-ra
- aur62014666-ra
- aur62014667-ra
- aur62014670-ra
- aur62014671-ra
- aur62014675-ra
- aur62014679-ra
- aur62014682-ra
- aur62014683-ra
- aur62014877-ra
- aur62016343-ra
- aur62017638-ra
- aur62019176-ra
- aur62021077-ra
- aur62021882-ra
- aur62021883-ra
- aur62022258-ra
- aur62022265-ra
- aur62023590-ra
- aur62023591-ra
- aur62023802-ra
- aur62024412-ra
- aur62026007-ra
- aur62028757-ra
- aur62031085-ra
- aur62031455-ra
- aur62031508-ra
- aur62031509-ra
- aur62031973-ra
- aur62033724-ra
- aur62035616-ra
- aur62036839-ra
- aur62037358-ra
- aur62038930-ra
- aur62039002-ra
- aur62042290-ra
- aur62042291-ra
- aur62044175-ra

Protein modification > phosphorylation > TKL protein kinase superfamily > protein kinase (WAK/WAKL) (71):
- aur62027718-ra
- aur62006683-ra
- aur62006689-ra
- aur62002370-ra
- aur62000353-ra
- aur62029397-ra
- aur62000339-ra
- aur62003449-ra
- aur62027715-ra
- aur62043044-ra
- aur62002547-ra
- aur62006698-ra
- aur62006714-ra
- aur62012143-ra
- aur62023700-ra
- aur62003454-ra
- aur62006710-ra
- aur62040838-ra
- aur62023843-ra
- aur62000346-ra
- aur62006697-ra
- aur62006707-ra
- aur62006676-ra
- aur62000335-ra
- aur62023817-ra
- aur62044673-ra
- aur62009193-ra
- aur62029396-ra
- aur62002428-ra
- aur62000355-ra
- aur62032419-ra
- aur62029392-ra
- aur62030352-ra
- aur62008453-ra
- aur62006713-ra
- aur62030829-ra
- aur62023760-ra
- aur62002490-ra
- aur62003453-ra
- aur62006675-ra
- aur62008657-ra
- aur62006690-ra
- aur62043047-ra
- aur62009198-ra
- aur62006677-ra
- aur62017936-ra
- aur62043510-ra
- aur62003456-ra
- aur62000345-ra
- aur62000338-ra
- aur62006706-ra
- aur62024091-ra
- aur62006709-ra
- aur62003452-ra
- aur62003627-ra
- aur62043960-ra
- aur62009199-ra
- aur62006680-ra
- aur62040692-ra
- aur62006684-ra
- aur62000340-ra
- aur62003233-ra
- aur62000341-ra
- aur62000363-ra
- aur62006688-ra
- aur62000336-ra
- aur62023698-ra
- aur62003455-ra
- aur62027240-ra
- aur62006679-ra
- aur62043959-ra

Protein modification > phosphorylation > TKL protein kinase superfamily > protein kinase (Crinkly-like) (10):
- aur62001637-ra
- aur62002308-ra
- aur62004587-ra
- aur62012253-ra
- aur62015382-ra
- aur62020143-ra
- aur62022886-ra
- aur62023534-ra
- aur62040365-ra
- aur62042286-ra

Protein modification > phosphorylation > TKL protein kinase superfamily > protein kinase (C-Lectin) (1):
aur62042801-ra

Protein modification > phosphorylation > TKL protein kinase superfamily > URK kinase families (6):
aur62010235-ra aur62004573-ra aur62022686-ra aur62001570-ra aur62020214-ra aur62013220-ra

Protein modification > phosphorylation > TKL protein kinase superfamily > protein kinase (LRR-III) (43):
aur62030581-ra aur62002811-ra aur62029793-ra aur62038769-ra aur62031481-ra aur62024367-ra aur62025295-ra aur62016431-ra aur62002240-ra aur62012316-ra aur62037367-ra aur62006438-ra aur62037295-ra aur62038806-ra aur62015452-ra aur62039085-ra aur62019796-ra aur62033602-ra aur62022956-ra aur62043829-ra aur62018220-ra aur62011047-ra aur62032545-ra aur62014120-ra aur62027982-ra
aur62024134-ra aur62030761-ra aur62025700-ra aur62038958-ra aur62038253-ra aur62019115-ra aur62033423-ra aur62021052-ra aur62001318-ra aur62038722-ra aur62001233-ra aur62010797-ra aur62037896-ra aur62030534-ra aur62008885-ra aur62028301-ra aur62011615-ra aur62025964-ra

Protein modification > phosphorylation > TKL protein kinase superfamily > protein kinase (MAP3K-RAF) (57):
aur62026735-ra, aur62014035-ra, aur62026382-ra, aur62029133-ra, aur62008880-ra, aur62017022-ra, aur62031828-ra, aur62013547-ra, aur62017283-ra, aur62032309-ra, aur62011256-ra, aur62042936-ra, aur62008228-ra, aur62020741-ra, aur62010000-ra, aur62036250-ra, aur62028727-ra, aur62012988-ra, aur62030983-ra, aur62011990-ra, aur62039997-ra, aur62040673-ra, aur62010804-ra, aur62019099-ra, aur62016210-ra,
aur62027972-ra, aur62043214-ra, aur62008145-ra, aur62009151-ra, aur62014357-ra, aur62029712-ra, aur62022076-ra, aur62041418-ra, aur62041450-ra, aur62030970-ra, aur62032831-ra, aur62038349-ra, aur62039278-ra, aur62033648-ra, aur62002446-ra, aur62008217-ra, aur62000958-ra, aur62034733-ra, aur62019801-ra, aur62035851-ra, aur62010640-ra, aur62009696-ra, aur62023743-ra, aur62041011-ra, aur62033580-ra,
aur62037397-ra, aur62040303-ra, aur62041495-ra, aur62015936-ra, aur62005010-ra, aur62044502-ra, aur62014827-ra

Protein modification > phosphorylation > TKL protein kinase superfamily > MLK protein kinase families (8):
- aur62004455-ra
- aur62012236-ra
- aur62012409-ra
- aur62018399-ra
- aur62021044-ra
- aur62022868-ra
- aur62023495-ra
- aur62031530-ra

Protein modification > phosphorylation > TKL protein kinase superfamily > protein kinase (PERK-related) (7):
- aur62043080-ra
- aur62009808-ra
- aur62031325-ra
- aur62033871-ra
- aur62027410-ra
- aur62038120-ra
- aur62040100-ra

Protein modification > phosphorylation > TKL protein kinase superfamily > receptor-like protein kinase (RLCK-II) (2):
- aur62006391-ra
- aur62029732-ra

Protein modification > phosphorylation > TKL protein kinase superfamily > receptor-like protein kinase (RLCK-IV) (6):
aur62001698-ra, aur62004386-ra, aur62011195-ra, aur62013293-ra, aur62020084-ra, aur62022592-ra

Protein modification > phosphorylation > TKL protein kinase superfamily > receptor-like protein kinase (RLCK-V) (13):
aur62000465-ra, aur62001916-ra, aur62002561-ra, aur62003892-ra, aur62004398-ra, aur62006805-ra, aur62011327-ra, aur62015140-ra, aur62016733-ra, aur62017600-ra, aur62022487-ra, aur62022604-ra, aur62029980-ra

Protein modification > phosphorylation > TKL protein kinase superfamily > receptor-like protein kinase (RLCK-VI) (18):
aur62000511-ra, aur62000849-ra, aur62003674-ra, aur62005126-ra, aur62006856-ra, aur62007707-ra, aur62010043-ra, aur62013035-ra, aur62013434-ra, aur62017984-ra, aur62021309-ra, aur62023182-ra, aur62023228-ra, aur62033227-ra, aur62034584-ra, aur62036685-ra, aur62037842-ra, aur62040291-ra

Protein modification > phosphorylation > TKL protein kinase superfamily > RLCK-VII receptor-like protein kinase families (62):
- aur62000661-ra
- aur62001474-ra
- aur62001475-ra
- aur62001778-ra
- aur62001779-ra
- aur62003381-ra
- aur62003393-ra
- aur62005293-ra
- aur62005677-ra
- aur62005741-ra
- aur62006463-ra
- aur62007198-ra
- aur62007441-ra
- aur62008900-ra
- aur62008903-ra
- aur62009566-ra
- aur62009567-ra
- aur62009703-ra
- aur62009890-ra
- aur62009891-ra
- aur62011171-ra
- aur62011717-ra
- aur62011718-ra
- aur62012093-ra
- aur62012677-ra
- aur62012911-ra
- aur62013313-ra
- aur62013780-ra
- aur62015709-ra
- aur62018804-ra
- aur62020497-ra
- aur62020727-ra
- aur62021979-ra
- aur62023376-ra
- aur62026252-ra
- aur62026444-ra
- aur62027295-ra
- aur62027986-ra
- aur62028819-ra
- aur62028878-ra
- aur62028932-ra
- aur62029072-ra
- aur62029434-ra
- aur62029447-ra
- aur62029821-ra
- aur62030734-ra
- aur62031807-ra
- aur62031809-ra
- aur62033966-ra
- aur62035120-ra
- aur62035121-ra
- aur62035124-ra
- aur62036000-ra
- aur62036243-ra
- aur62039373-ra
- aur62040818-ra
- aur62041012-ra
- aur62041335-ra
- aur62041336-ra
- aur62041620-ra
- aur62042661-ra
- aur62043966-ra

Protein modification > phosphorylation > TKL protein kinase superfamily > RLCK-VIII receptor-like protein kinase families (11):
- aur62002562-ra
- aur62002620-ra
- aur62010570-ra
- aur62010571-ra
- aur62012003-ra
- aur62015336-ra
- aur62017317-ra
- aur62017318-ra
- aur62029231-ra
- aur62029981-ra
- aur62030036-ra

Protein modification > phosphorylation > TKL protein kinase superfamily > RLCK-IX receptor-like protein kinase families (29):
- aur62003429-ra
- aur62001794-ra
- aur62004362-ra
- aur62031419-ra
- aur62027983-ra
- aur62033923-ra
- aur62029028-ra
- aur62009114-ra
- aur62043898-ra
- aur62015447-ra
- aur62028073-ra
- aur62039147-ra
- aur62001319-ra
- aur62020730-ra
- aur62009856-ra
- aur62021158-ra
- aur62001512-ra
- aur62021125-ra
- aur62039146-ra
- aur62037815-ra
- aur62022572-ra
- aur62038718-ra
- aur62009857-ra
- aur62001513-ra
- aur62025701-ra
- aur62020657-ra
- aur62002235-ra
- aur62004363-ra
- aur62017440-ra

Protein modification > phosphorylation > TKL protein kinase superfamily > protein kinase (LRR-IV) (6):
- aur62004206-ra
- aur62010509-ra
- aur62013642-ra
- aur62016110-ra
- aur62017392-ra
- aur62035056-ra

Protein modification > phosphorylation > TKL protein kinase superfamily > receptor-like protein kinase (RLCK-X) (2):
- aur62012451-ra
- aur62031575-ra

Protein modification > phosphorylation > TKL protein kinase superfamily > receptor-like protein kinase (RLCK-XI) (5):
- aur62016074-ra
- aur62021283-ra
- aur62026151-ra
- aur62030385-ra
- aur62042744-ra

Protein modification > phosphorylation > TKL protein kinase superfamily > receptor-like protein kinase (RLCK-XII) (12):
aur62001718-ra, aur62004341-ra, aur62010671-ra, aur62012945-ra, aur62017212-ra, aur62020056-ra, aur62022547-ra, aur62027149-ra, aur62036890-ra, aur62041588-ra, aur62043000-ra, aur62043387-ra

Protein modification > phosphorylation > TKL protein kinase superfamily > receptor-like protein kinase (RLCK-XIII) (2):
aur62007414-ra, aur62027318-ra

Protein modification > phosphorylation > TKL protein kinase superfamily > receptor-like protein kinase (RLCK-XV) (2):
aur62011513-ra, aur62016333-ra

Protein modification > phosphorylation > TKL protein kinase superfamily > receptor-like protein kinase (RLCK-Os) (2):
aur62005476-ra, aur62024269-ra

Protein modification > phosphorylation > TKL protein kinase superfamily > protein kinase (LRR-V) (12):
aur62001310-ra, aur62001386-ra, aur62012063-ra, aur62012753-ra, aur62014754-ra, aur62016931-ra, aur62021905-ra, aur62024324-ra, aur62025602-ra, aur62025692-ra, aur62037600-ra, aur62038955-ra

Protein modification > phosphorylation > TKL protein kinase superfamily > LRR-VI protein kinase families (18):
aur62037550-ra, aur62025917-ra, aur62009699-ra, aur62036247-ra, aur62027694-ra, aur62012287-ra, aur62034093-ra, aur62017258-ra, aur62031222-ra, aur62019582-ra, aur62028821-ra, aur62005740-ra, aur62014300-ra, aur62029639-ra, aur62022928-ra, aur62041181-ra, aur62038438-ra, aur62010613-ra

Protein modification > phosphorylation > TKL protein kinase superfamily > protein kinase (LRR-VII) (14):
aur62017356-ra, aur62006419-ra, aur62043930-ra, aur62029767-ra, aur62014420-ra, aur62019157-ra, aur62031225-ra, aur62030608-ra, aur62010539-ra, aur62019156-ra, aur62024936-ra, aur62043928-ra, aur62014421-ra, aur62027697-ra

Protein modification > phosphorylation > TKL protein kinase superfamily > LRR-VIII protein kinase families (21):
- aur62029800-ra
- aur62032501-ra
- aur62026776-ra
- aur62039598-ra
- aur62019624-ra
- aur62037586-ra
- aur62022828-ra
- aur62039504-ra
- aur62032502-ra
- aur62016382-ra
- aur62032500-ra
- aur62011563-ra
- aur62019611-ra
- aur62016252-ra
- aur62040111-ra
- aur62006447-ra
- aur62011564-ra
- aur62022827-ra
- aur62012193-ra
- aur62012195-ra
- aur62021796-ra

Protein modification > phosphorylation > TKL protein kinase superfamily > protein kinase (LRR-IX) (12):
aur62000033-ra aur62001547-ra aur62009236-ra aur62010119-ra aur62013114-ra aur62019203-ra aur62020236-ra aur62022160-ra aur62030746-ra aur62036384-ra aur62041961-ra aur62041964-ra
